MapMan bin: Secondary metabolism > terpenoids > carotenoid biosynthesis > carotenes
Species: Cardamine hirsuta
Database: MapMan bin assignment (PLAZA 5.0)
Identifier: 9.1.6.1
Parent bin: Secondary metabolism > terpenoids > carotenoid biosynthesis
Child terms with annotated genes: Secondary metabolism > terpenoids > carotenoid biosynthesis > carotenes > phytoene synthase (PSY) (1); Secondary metabolism > terpenoids > carotenoid biosynthesis > carotenes > phytoene desaturase (PDS) (1); Secondary metabolism > terpenoids > carotenoid biosynthesis > carotenes > zeta-carotene isomerase (Z-ISO) (1); Secondary metabolism > terpenoids > carotenoid biosynthesis > carotenes > zeta-carotene desaturase (ZDS) (1); Secondary metabolism > terpenoids > carotenoid biosynthesis > carotenes > lycopene epsilon cyclase (LCY-e) (1); Secondary metabolism > terpenoids > carotenoid biosynthesis > carotenes > lycopene beta cyclase (LCY-b) (1); Secondary metabolism > terpenoids > carotenoid biosynthesis > carotenes > carotenoid isomerase (CrtISO) (1)

Secondary metabolism > terpenoids > carotenoid biosynthesis > carotenes > phytoene synthase (PSY) (1):
- CARHR195980

Secondary metabolism > terpenoids > carotenoid biosynthesis > carotenes > phytoene desaturase (PDS) (1):
- CARHR220290

Secondary metabolism > terpenoids > carotenoid biosynthesis > carotenes > zeta-carotene isomerase (Z-ISO) (1):
CARHR011050

Secondary metabolism > terpenoids > carotenoid biosynthesis > carotenes > zeta-carotene desaturase (ZDS) (1):
CARHR079140

Secondary metabolism > terpenoids > carotenoid biosynthesis > carotenes > lycopene epsilon cyclase (LCY-e) (1):
CARHR270780

Secondary metabolism > terpenoids > carotenoid biosynthesis > carotenes > lycopene beta cyclase (LCY-b) (1):
CARHR084720

Secondary metabolism > terpenoids > carotenoid biosynthesis > carotenes > carotenoid isomerase (CrtISO) (1):
CARHR006510
